Clusters of the STRING functional association network
Organism: Pan troglodytes
Each line gives the genes, then the name.

HOXB4, HOXB5, HOXB6, HOXA5, HOXA7, HOXA6, HOXA6-2, HOXC5, HOXC4, ENSPTRP00000080279 -> Homeobox protein, antennapedia type
HOXB4, HOXB5, HOXB6, HOXC5, HOXC4 -> Homeobox protein, antennapedia type
HOXB7, HOXA10, HOXA10-2, HOXA9-2, HOXA9, HOXA7-2 -> Mixed, incl. Hox9 activation region    , and Homeobox protein Hox-A10/abdominal-B-like
HOXC11, HOXC10, HOXC9, HOXC8, HOXC6 -> Mixed, incl. Homeobox protein HXA9/HXB9/HXC9, and Protein of unknown function (DUF3528)
HOXB1, HOXB2, HOXA1, HOXA2, HOXA4, PBX1, HOXA3, HOXA3-2, ENSPTRP00000071105, PKNOX1, ENSPTRP00000085072, HOXD1 -> Mixed, incl. Rhombomere development, and Homeobox protein Hox-A1/B1/D1
HOXB1, HOXB2, HOXA1, PBX1, PKNOX1, HOXD1 -> Homeobox protein Hox-A1/B1/D1, and Rhombomere 4 development
HOXA2, HOXA4, HOXA3, HOXA3-2, ENSPTRP00000071105, ENSPTRP00000085072 -> Rhombomere 2 development, and Glossopharyngeal nerve morphogenesis
MEIS2, DLX3, PBX2, LMX1B, MEIS1, PBX3 -> PBX, PBC domain, and Homeobox protein PKNOX/Meis, N-terminal
KRTCAP2, TMCO1, DNAJC24, IMMP1L, TMEM258, SPCS2, DAD1, EMC9, EMC7, EMC4, C16H16orf74, EMC8, EMC6, CCDC47, NCLN, WDR83OS, EMC3, SPCS1, RPN1, SPCS3, SEC63, SEC61G, TRAM1, EMC2, SEC61B, MMGT1, SEC62, EMC1, RPN2, TUSC3, DDOST, LOC100608781, SEC61A2, ENSPTRP00000068422, SEC61A1, ENSPTRP00000068818, MAGT1, ENSPTRP00000071203, SPCS2-2, OSTC-2, OSTC, SSR1, IMMP1L-2, STT3B, OST4, SSR3, ENSPTRP00000081214, SSR2, SEC11A, ENSPTRP00000083876, TMEM147, EMC10, SEC11C, HM13-2, CAGE1, STT3A, SSR4, MLEC -> Mixed, incl. Oligosaccharyltransferase complex, and Protein insertion into ER membrane
KRTCAP2, TMCO1, DNAJC24, IMMP1L, TMEM258, SPCS2, DAD1, CCDC47, NCLN, WDR83OS, SPCS1, RPN1, SPCS3, SEC63, SEC61G, TRAM1, SEC61B, SEC62, RPN2, TUSC3, DDOST, LOC100608781, SEC61A2, ENSPTRP00000068422, SEC61A1, ENSPTRP00000068818, MAGT1, ENSPTRP00000071203, SPCS2-2, OSTC-2, OSTC, SSR1, IMMP1L-2, STT3B, OST4, SSR3, ENSPTRP00000081214, SSR2, SEC11A, ENSPTRP00000083876, TMEM147, SEC11C, HM13-2, CAGE1, STT3A, SSR4, MLEC -> Mixed, incl. Oligosaccharyltransferase complex, and Signal peptide processing
FOXB1, SOX8, DLX4, TSHZ1, DLX2, IRX2, IRX1, NKX2-6, DLX1, FOXB2, FOXD4L4, MYT1L, POU3F4, NKX1-2, POU3F3, FOXI3, SOX11 -> Mixed, incl. Regulation of photoreceptor cell differentiation, and Forkhead box protein B1/B2, forkhead domain
SOX8, NKX2-6, FOXD4L4, POU3F4, SOX11 -> Mixed, incl. Closure of optic fissure, and Sox developmental protein N terminal
KRTCAP2, DNAJC24, IMMP1L, TMEM258, SPCS2, DAD1, SPCS1, RPN1, SPCS3, SEC63, SEC61G, TRAM1, SEC61B, SEC62, RPN2, TUSC3, DDOST, LOC100608781, SEC61A2, ENSPTRP00000068422, SEC61A1, ENSPTRP00000068818, MAGT1, ENSPTRP00000071203, SPCS2-2, OSTC-2, OSTC, SSR1, IMMP1L-2, STT3B, OST4, SSR3, SSR2, SEC11A, ENSPTRP00000083876, SEC11C, HM13-2, CAGE1, STT3A, SSR4, MLEC -> Oligosaccharyltransferase complex, and Signal peptide processing
TSHZ1, DLX2, IRX2, IRX1, DLX1 -> Cerebral cortex GABAergic interneuron fate commitment, and Proximal/distal pattern formation involved in metanephric nephron development
SHE, EVX1, KLF5, ENSPTRP00000066850, ZNF180, SOX7 -> Mixed, incl. Spinal cord interneuron axon guidance, and Sox, C-terminal
KRTCAP2, TMEM258, DAD1, RPN1, SEC63, SEC61G, SEC61B, SEC62, RPN2, TUSC3, DDOST, LOC100608781, SEC61A2, ENSPTRP00000068422, SEC61A1, ENSPTRP00000068818, MAGT1, OSTC-2, OSTC, SSR1, STT3B, OST4, SSR3, SSR2, STT3A, SSR4, MLEC -> Oligosaccharyltransferase complex, and Translocon complex
SOX13, FOXI2, SOX5, MAGEA1, SOX6, SALL3, FOXN3, ENSPTRP00000073126, CDH19, CEP85, FOXR2 -> Mixed, incl. Positive regulation of mesenchymal stem cell differentiation, and Cep85/Cep85L
FOXI2, MAGEA1, SALL3, CDH19, FOXR2 -> Melanoma associated antigen, N-terminal, and FORKHEAD
KRTCAP2, TMEM258, DAD1, RPN1, RPN2, TUSC3, DDOST, LOC100608781, ENSPTRP00000068422, ENSPTRP00000068818, MAGT1, OSTC-2, OSTC, STT3B, OST4, STT3A, MLEC -> Oligosaccharyltransferase complex
SOX13, SOX5, SOX6, ENSPTRP00000073126, CEP85 -> Positive regulation of mesenchymal stem cell differentiation, and Cep85/Cep85L
SKI, ZFYVE9, TGFB2, BMPR1A, LTBP3, ACVRL1, ACVR1B, GDF11, INHBC, INHBE, BMP4, TGFB3, RNF111, SMAD6, NOG, SMAD7, SMAD4, LTBP4, TGFB1, ACVR2A, ACVR1C, INHA, BMP2, GDF5, BMP7, BMPR1B, SMAD1, FST, ZFYVE16, BMP6, BMP5, ENG, SMURF1, BMPR2, SMAD9, SMAD2, ENSPTRP00000064416, TGFBR3, LRRC32, GDF2, SKIL, TGFBR1, TGFBR2, ACVR1, ACVR2B, BMP10, SMAD5, BMP4-2, HJV, CHRD, SMURF2, SMAD3, INHBB, INHBA -> Signaling by BMP, and Transforming growth factor-beta-related
SKI, ZFYVE9, BMPR1A, ACVRL1, ACVR1B, GDF11, INHBC, INHBE, BMP4, RNF111, SMAD6, NOG, SMAD7, SMAD4, ACVR2A, ACVR1C, INHA, BMP2, GDF5, BMP7, BMPR1B, SMAD1, FST, ZFYVE16, BMP6, BMP5, ENG, SMURF1, BMPR2, SMAD9, SMAD2, ENSPTRP00000064416, GDF2, SKIL, TGFBR1, ACVR1, ACVR2B, BMP10, SMAD5, BMP4-2, HJV, CHRD, SMURF2, SMAD3, INHBB, INHBA -> Signaling by BMP, and Transforming growth factor-beta-related
BMPR1A, ACVRL1, ACVR1B, GDF11, INHBC, INHBE, BMP4, NOG, ACVR2A, ACVR1C, INHA, BMP2, GDF5, BMP7, BMPR1B, FST, BMP6, BMP5, ENG, BMPR2, ENSPTRP00000064416, GDF2, ACVR1, ACVR2B, BMP10, BMP4-2, HJV, CHRD, INHBB, INHBA -> Positive regulation of pathway-restricted SMAD protein phosphorylation, and Activin types I and II receptor domain
BMPR1A, ACVRL1, BMP4, NOG, BMP2, GDF5, BMP7, BMPR1B, BMP6, BMP5, ENG, BMPR2, ENSPTRP00000064416, GDF2, ACVR1, BMP10, BMP4-2, HJV, CHRD -> BMP signaling pathway involved in heart development, and TGF-beta, propeptide
BMPR1A, NOG, BMP2, GDF5, BMP7, BMPR1B, BMP6, ENSPTRP00000064416, ACVR1, BMP4-2, HJV -> BMP signaling pathway involved in heart development, and Nephrogenic mesenchyme morphogenesis
BMPR1A, BMP2, BMP6, ACVR1, HJV -> BMP receptor complex, and Mesoderm structural organization
TMEM258, DAD1, RPN1, RPN2, TUSC3, DDOST, MAGT1, OSTC-2, STT3B, OST4, STT3A, MLEC -> Oligosaccharyltransferase complex
ACVRL1, ENG, BMPR2, GDF2, BMP10 -> Atrial cardiac muscle tissue morphogenesis, and Transforming growth factor-beta receptor, type II
ACVR1B, GDF11, INHBC, INHBE, ACVR2A, ACVR1C, INHA, FST, ACVR2B, INHBB, INHBA -> Signaling by Activin, and Inhibin, beta C subunit
ACVR1B, GDF11, ACVR2A, ACVR1C, ACVR2B, INHBA -> Activin receptor complex, and Inhibin complex
SKI, SMAD6, SMAD7, SMAD4, SMAD1, SMURF1, SMAD9, SKIL, TGFBR1, SMAD5, SMURF2, SMAD3 -> Heteromeric SMAD protein complex, and c-SKI Smad4 binding domain
SMAD6, SMAD7, SMAD1, SMURF1, SMAD9, SMAD5 -> Heteromeric SMAD protein complex
DAD1, RPN1, RPN2, TUSC3, DDOST, STT3B, STT3A -> Oligosaccharyltransferase complex
TGFB2, TGFB3, TGFB1, TGFBR3, TGFBR2 -> Type III transforming growth factor beta receptor binding
CLEC3A, FSTL5, BMPER, SLC26A3, CHRDL2, CHRDL1 -> Mixed, incl. Chordin-like protein 1/2, and Intracellular pH elevation
PAX7, ALX3, BGLAP, PRRX1, MKX, MYF6, MYF5, LRRIQ1, ALX1, DACH1, MEOX1, SIX2, MSX2, TCF21, MEOX2, DLX5, SNAI2, EYA1, SOX10, SIX4, TNMD, TWIST1, FOXD3, MSX1, DLX6, TBX15, RUNX2, SNAI1, SIX1, TLX1, LOC748658, SCX, GDF6, SP7, PAX3, PAX2, EYA2, EYA4 -> Mixed, incl. Embryonic cranial skeleton morphogenesis, and EYA domain
PAX7, ALX3, BGLAP, PRRX1, MYF6, MYF5, LRRIQ1, ALX1, DACH1, SIX2, MSX2, TCF21, DLX5, SNAI2, EYA1, SOX10, SIX4, TWIST1, FOXD3, MSX1, DLX6, TBX15, RUNX2, SNAI1, SIX1, TLX1, LOC748658, GDF6, SP7, PAX3, PAX2, EYA2, EYA4 -> Mixed, incl. Embryonic cranial skeleton morphogenesis, and EYA domain
PAX7, BGLAP, PRRX1, DACH1, SIX2, MSX2, TCF21, DLX5, SNAI2, EYA1, SOX10, SIX4, TWIST1, FOXD3, MSX1, DLX6, RUNX2, SNAI1, SIX1, TLX1, LOC748658, SP7, PAX3, PAX2, EYA2, EYA4 -> Mixed, incl. Kidney mesenchyme development, and EYA domain
PAX7, BGLAP, PRRX1, MSX2, DLX5, SNAI2, SOX10, TWIST1, FOXD3, MSX1, DLX6, RUNX2, SNAI1, LOC748658, SP7, PAX3 -> Mixed, incl. Cartilage morphogenesis, and Paired box protein 7, C-terminal
BGLAP, MSX2, DLX5, MSX1, DLX6, RUNX2, LOC748658 -> Mixed, incl. Runt domain, and Osteocalcin/matrix Gla protein
